EMBL GEMs Halomonas subglaciescola ACAM 12: Threonine and Lysine Metabolism
Organism: Halomonas subglaciescola ACAM 12
12 reactions and 14 genes.
The model file names no subsystems; reactions are grouped by the subsystem or pathway that their identifiers have in BiGG, VMH, KEGG or MetaCyc, so a group may be only a fragment of its pathway.

- L-Aspartate 4-semialdehyde + NADP+ + Phosphate <=> 4-Phospho-L-aspartate + H+ + NADPH in the cytosol. Aspartate-semialdehyde dehydrogenase (EC 1.2.1.11), encoded by WP_079550375.1.
- L-Aspartate + ATP <=> 4-Phospho-L-aspartate + ADP in the cytosol. Aspartate kinase (EC 2.7.2.4), encoded by WP_079555078.1.
- L-Allo-threonine + NADP+ <=> L-2-Amino-3-oxobutanoate + H+ + NADPH in the cytosol. L-allo-threonine dehydrogenase (EC 1.1.1.381), encoded by WP_079551525.1 or WP_079553253.1.
- L-Aspartate 4-semialdehyde + Pyruvate => 2,3-Dihydrodipicolinate + H+ + 2 H2O in the cytosol. Dihydrodipicolinate synthase, encoded by WP_079553901.1.
- 2,3-Dihydrodipicolinate + H+ + NADPH => NADP+ + 2,3,4,5-Tetrahydrodipicolinate in the cytosol. Dihydrodipicolinate reductase (NADPH) (EC 1.3.1.26), encoded by WP_079552571.1.
- H2O + Succinyl-CoA + 2,3,4,5-Tetrahydrodipicolinate => CoA + N-Succinyl-2-L-amino-6-oxoheptanedioate in the cytosol. Tetrahydrodipicolinate succinylase (EC 2.3.1.117), encoded by WP_079552288.1.
- 2-Oxoglutarate + N-Succinyl-LL-2,6-diaminoheptanedioate <=> L-Glutamate + N-Succinyl-2-L-amino-6-oxoheptanedioate in the cytosol. Succinyldiaminopimelate transaminase (EC 2.6.1.17), encoded by WP_079551928.1 or WP_079552284.1.
- ATP + L-Homoserine => ADP + H+ + O-Phospho-L-homoserine in the cytosol. Homoserine kinase (EC 2.7.1.39), encoded by WP_079553740.1.
- H2O + O-Phospho-L-homoserine => Phosphate + L-Threonine in the cytosol. Threonine synthase (EC 4.2.3.1), encoded by WP_079552345.1.
- H2O + N-Succinyl-LL-2,6-diaminoheptanedioate => LL-2,6-Diaminoheptanedioate + Succinate in the cytosol. Succinyl-diaminopimelate desuccinylase (EC 3.5.1.18), encoded by WP_079552290.1.
- LL-2,6-Diaminoheptanedioate <=> Meso-2,6-Diaminoheptanedioate in the cytosol. Diaminopimelate epimerase (EC 5.1.1.7), encoded by WP_079553081.1.
- Meso-2,6-Diaminoheptanedioate + H+ => CO2 + L-Lysine in the cytosol. Diaminopimelate decarboxylase (EC 4.1.1.20), encoded by WP_079553082.1.